Path2Models BMID000000140991: Chloroalkane and chloroalkene degradation
Organism: Schistosoma mansoni
5 reactions and 4 genes.
The model assigns no subsystems; reactions are grouped by the KEGG pathway of their KEGG reaction, so a group may be only a fragment of its pathway. Arrows are two-way because the pipeline did not curate directions.

1. trans-3-Chloro-2-propene-1-ol:NAD+ oxidoreductase (MNXR15972_i), EC 1.1.1.1
   H(+) + NADH(2-) + trans-3-Chloroallyl aldehyde <=> 3-chloroprop-2-en-1-ol + NAD(+)  (intracellular)
   Genes: Smp_044440

2. cis-3-chloro-2-propene-1-ol:NAD+ oxidoreductase (MNXR15973_i), EC 1.1.1.1
   H(+) + NADH(2-) + cis-3-Chloroallyl aldehyde <=> cis-3-chloroprop-2-en-1-ol + NAD(+)  (intracellular)
   Genes: Smp_044440

3. Chloroacetaldehyde:NAD+ oxidoreductase (MNXR16009_i), EC 1.2.1.-, 1.2.1.3
   2 H(+) + NADH(2-) + chloroacetate <=> chloroacetaldehyde + H2O + NAD(+)  (intracellular)
   Genes: Smp_022960 or Smp_050390 or Smp_172730

4. R05237 (MNXR15975_i), EC 1.2.1.3
   H2O + trans-3-Chloroallyl aldehyde <=> 2 H(+) + 3-chloroacrylate  (intracellular)
   Genes: Smp_022960 or Smp_050390 or Smp_172730

5. R05238 (MNXR59811_i), EC 1.2.1.3
   H2O + cis-3-Chloroallyl aldehyde <=> 2 H(+) + cis-3-Chloroacrylic acid  (intracellular)
   Genes: Smp_022960 or Smp_050390 or Smp_172730

Genes: Smp_044440, Smp_022960, Smp_050390, Smp_172730